MapMan bin: Solute transport > porins > voltage-gated anion channel (VDAC)
Species: Oryza brachyantha
Database: MapMan bin assignment (PLAZA 5.0)
Identifier: 24.4.1
Parent bin: Solute transport > porins

Genes assigned to this bin (7):
LOC102708779, LOC102710156, LOC102712263, LOC102716103, LOC102717579, LOC102719793, OB01G37750
